A KEGG organism pathway
Organism: Chloroflexus aggregans (Prokaryotes > Bacteria > Chloroflexota > Chloroflexus)
Derived from the reference map by orthology, which does not show that the pathway is active here.

Reactions:
- Benzoyl phosphate => Benzoate. Benzoyl phosphate + H2O <=> Benzoate + Orthophosphate (R01421, EC 3.6.1.7). Catalysed by acylphosphatase: Cagg_0770.
- Crotonoyl-CoA => (S)-3-Hydroxybutanoyl-CoA. (S)-3-Hydroxybutanoyl-CoA <=> Crotonoyl-CoA + H2O (R03026, EC 4.2.1.17). Catalysed by enoyl-CoA hydratase: Cagg_1174.
- Benzamide => Benzoate. Benzamide + H2O <=> Benzoate + Ammonia (R05590, EC 3.5.1.4). Catalysed by amidase: Cagg_3400.

The pathway described above: Aminobenzoate degradation - Chloroflexus aggregans
KEGG pathway cag00627
Class: Metabolism > Xenobiotics biodegradation and metabolism
